Photosynthesis > photophosphorylation > photosystem II > assembly > HCF244-OHP assembly factor complex
Saccharum spontaneum, MapMan bin assignment (PLAZA 5.0)

Identifier: 1.1.1.3.7
Parent bin: Photosynthesis > photophosphorylation > photosystem II > assembly
Child terms with annotated genes: Photosynthesis > photophosphorylation > photosystem II > assembly > HCF244-OHP assembly factor complex > scaffold component HCF244 (3); Photosynthesis > photophosphorylation > photosystem II > assembly > HCF244-OHP assembly factor complex > component OHP1 (3); Photosynthesis > photophosphorylation > photosystem II > assembly > HCF244-OHP assembly factor complex > component OHP2 (3)

Photosynthesis > photophosphorylation > photosystem II > assembly > HCF244-OHP assembly factor complex > scaffold component HCF244 (3):
Sspon.06G0020740-2C Sspon.06G0020740-1B Sspon.06G0020740-3D

Photosynthesis > photophosphorylation > photosystem II > assembly > HCF244-OHP assembly factor complex > component OHP1 (3):
Sspon.02G0024160-1A Sspon.02G0024160-2B Sspon.02G0024160-3C

Photosynthesis > photophosphorylation > photosystem II > assembly > HCF244-OHP assembly factor complex > component OHP2 (3):
- Sspon.03G0012260-1A
- Sspon.03G0012260-3C
- Sspon.03G0012260-2B
